L-tryptophan biosynthesis in Paenibacillus validus

Class: Amino-acid biosynthesis. Proteins placed by automatic annotation (unreviewed entries).

Sub-pathway: L-tryptophan from chorismate
Step 1 of 5: anthranilate synthase (EC 4.1.3.27). Genes: trpE (GNP93_13725, A0A7X2ZCS3)
  chorismate + L-glutamine = anthranilate + pyruvate + L-glutamate + H(+) [RHEA:21732]
Step 2 of 5: anthranilate phosphoribosyltransferase (EC 2.4.2.18). Genes: trpD (GNP93_13730, A0A7X2ZBD4)
  N-(5-phospho-beta-D-ribosyl)anthranilate + diphosphate = 5-phospho-alpha-D-ribose 1-diphosphate + anthranilate [RHEA:11768]
Step 3 of 5: phosphoribosylanthranilate isomerase (EC 5.3.1.24). Genes: trpF (GNP93_13740, A0A7X2ZBG2)
  N-(5-phospho-beta-D-ribosyl)anthranilate = 1-(2-carboxyphenylamino)-1-deoxy-D-ribulose 5-phosphate [RHEA:21540]
Step 4 of 5: indole-3-glycerol-phosphate synthase (EC 4.1.1.48). Genes: trpC (GNP93_13735, A0A7X2ZB93)
  1-(2-carboxyphenylamino)-1-deoxy-D-ribulose 5-phosphate + H(+) = (1S,2R)-1-C-(indol-3-yl)glycerol 3-phosphate + CO2 + H2O [RHEA:23476]
Step 5 of 5: tryptophan synthase (EC 4.2.1.20). Genes: trpA (GNP93_13750, A0A7X2ZBF6), trpB (GNP93_13745, A0A7X2ZCG2)
  (1S,2R)-1-C-(indol-3-yl)glycerol 3-phosphate + L-serine = D-glyceraldehyde 3-phosphate + L-tryptophan + H2O [RHEA:10532]
